Pathway: Riboflavin metabolism - Fusarium poae
KEGG pathway fpoa00740
Organism: Fusarium poae (Eukaryotes > Fungi > Ascomycetes > Sordariomycetes)
Derived from the reference map by orthology, which does not show that the pathway is active here.
Class: Metabolism > Metabolism of cofactors and vitamins

## Riboflavin biosynthesis, fungi, GTP => riboflavin/FMN/FAD (module M00911, partly present)
Step 1: GTP => 2,5-Diamino-6-(5-phospho-D-ribosylamino)pyrimidin-4(3H)-one. GTP + 4 H2O <=> Formate + 2,5-Diamino-6-(5-phospho-D-ribosylamino)pyrimidin-4(3H)-one + 2 Orthophosphate (R00425, EC 3.5.4.25). Catalysed by GTP cyclohydrolase II: RIB1 (FPOAC1_006950).
Step 2: 2,5-Diamino-6-(5-phospho-D-ribosylamino)pyrimidin-4(3H)-one => 2,5-Diamino-6-(5-phospho-D-ribitylamino)pyrimidin-4(3H)-one. 2,5-Diamino-6-(5-phospho-D-ribosylamino)pyrimidin-4(3H)-one + NADH + H+ <=> 2,5-Diamino-6-(5-phospho-D-ribitylamino)pyrimidin-4(3H)-one + NAD+ (R09375, EC 1.1.1.302). Catalysed by 2,5-diamino-6-(ribosylamino)-4(3H)-pyrimidinone 5'-phosphate reductase: FPOAC1_008587. Alternatively: 2,5-Diamino-6-(5-phospho-D-ribosylamino)pyrimidin-4(3H)-one + NADPH + H+ <=> 2,5-Diamino-6-(5-phospho-D-ribitylamino)pyrimidin-4(3H)-one + NADP+ (R09376, EC 1.1.1.302). Catalysed by 2,5-diamino-6-(ribosylamino)-4(3H)-pyrimidinone 5'-phosphate reductase: FPOAC1_008587.
Step 3: 2,5-Diamino-6-(5-phospho-D-ribitylamino)pyrimidin-4(3H)-one => 5-Amino-6-(5'-phospho-D-ribitylamino)uracil. Reaction R09377. No gene is listed for this step.
Step 4: 5-Amino-6-(5'-phospho-D-ribitylamino)uracil => 5-Amino-6-(1-D-ribitylamino)uracil. Reaction R07280. No gene is listed for this step.
Step 5: New starting compound: D-Ribulose 5-phosphate => L-3,4-Dihydroxybutan-2-one 4-phosphate. D-Ribulose 5-phosphate <=> L-3,4-Dihydroxybutan-2-one 4-phosphate + Formate (R07281, EC 4.1.99.12). Catalysed by 3,4-dihydroxy 2-butanone 4-phosphate synthase: RIB3 (FPOAC1_004556).
Step 6: 5-Amino-6-(1-D-ribitylamino)uracil + L-3,4-Dihydroxybutan-2-one 4-phosphate => 6,7-Dimethyl-8-(D-ribityl)lumazine. 5-Amino-6-(1-D-ribitylamino)uracil + L-3,4-Dihydroxybutan-2-one 4-phosphate <=> 6,7-Dimethyl-8-(D-ribityl)lumazine + 2 H2O + Orthophosphate (R04457, EC 2.5.1.78). Catalysed by 6,7-dimethyl-8-ribityllumazine synthase: FPOAC1_001250.
Step 7: 6,7-Dimethyl-8-(D-ribityl)lumazine => Riboflavin. 2 6,7-Dimethyl-8-(D-ribityl)lumazine <=> Riboflavin + 5-Amino-6-(1-D-ribitylamino)uracil (R00066, EC 2.5.1.9). Catalysed by riboflavin synthase: FPOAC1_001217.
Step 8: Riboflavin => FMN. ATP + Riboflavin <=> ADP + FMN (R00549, EC 2.7.1.26). Catalysed by riboflavin kinase: FMN1 (FPOAC1_004750).
Step 9: FMN => FAD. ATP + FMN <=> Diphosphate + FAD (R00161, EC 2.7.7.2). Catalysed by FAD synthetase: FPOAC1_003464.

## Further reactions
FMN => Riboflavin. FMN + H2O <=> Riboflavin + Orthophosphate (R00548, EC 3.1.3.2). Catalysed by acid phosphatase: FPOAC1_005740, FPOAC1_005781, FPOAC1_008223, FPOAC1_011470, FPOAC1_011567; low molecular weight phosphotyrosine protein phosphatase: FPOAC1_003416.
Dimethylallyl diphosphate => Dimethylallyl phosphate. Dimethylallyl diphosphate + H2O <=> Dimethylallyl phosphate + Orthophosphate (R12896, EC 3.6.1.-). Catalysed by ADP-ribose diphosphatase: FPOAC1_000177, FPOAC1_012719.
